Multi-process regulation > RAM (Regulation of Ace2 and Morphogenesis) signalling > scaffold component (MO25)
Olea europaea, MapMan bin assignment (PLAZA 5.0)

Identifier: 27.12.4
Parent bin: Multi-process regulation > RAM (Regulation of Ace2 and Morphogenesis) signalling

Genes assigned to this bin (6):
Oeu019621.1, Oeu016817.1, Oeu017163.1, Oeu036530.1, Oeu009406.1, Oeu023649.1
